Organism: Lolium perenne
Source: MapMan bin assignment (PLAZA 5.0)

Genes assigned to this bin (1):
- V3.Lp_chr7_0.1G10074

MapMan bin: Secondary metabolism > phenolics > flavonoid biosynthesis > isoflavonoids > isoflavone synthase
Identifier: 9.2.2.9.1
Parent bin: Secondary metabolism > phenolics > flavonoid biosynthesis > isoflavonoids
